Coenzyme A biosynthesis in Allorhodopirellula solitaria

Class: Cofactor biosynthesis. Proteins placed by automatic annotation (unreviewed entries).

Sub-pathway: CoA from (R)-pantothenate
Step 1 of 5: pantothenate kinase (EC 2.7.1.33). Genes: coaX (CA85_18660, A0A5C5YCG3)
  (R)-pantothenate + ATP = (R)-4'-phosphopantothenate + ADP + H(+) [RHEA:16373]
Step 4 of 5: pantetheine-phosphate adenylyltransferase (EC 2.7.7.3). Genes: coaD (CA85_37990, A0A5C5XNA0)
  (R)-4'-phosphopantetheine + ATP + H(+) = 3'-dephospho-CoA + diphosphate [RHEA:19801]
Step 5 of 5: dephospho-CoA kinase (EC 2.7.1.24). Genes: coaE (CA85_21980, A0A5C5XXC5)
  3'-dephospho-CoA + ATP = ADP + CoA + H(+) [RHEA:18245]
